Protein biosynthesis > organelle machinery > mitochondrial ribosome > large ribosomal subunit proteome > component mtRPL27
Avicennia marina, MapMan bin assignment (PLAZA 5.0)

Identifier: 17.7.1.1.24
Parent bin: Protein biosynthesis > organelle machinery > mitochondrial ribosome > large ribosomal subunit proteome

Genes assigned to this bin (1):
- MSTRG.16809
